MapMan bin: Protein homeostasis > proteolysis > aspartic-type peptidase activities
Species: Sequoiadendron giganteum
Database: MapMan bin assignment (PLAZA 5.0)
Identifier: 19.4.3
Parent bin: Protein homeostasis > proteolysis
Child terms with annotated genes: Protein homeostasis > proteolysis > aspartic-type peptidase activities > A1-class protease (Pepsin) (99)

Protein homeostasis > proteolysis > aspartic-type peptidase activities > A1-class protease (Pepsin) (99):
SEGI_00166, SEGI_01666, SEGI_01731, SEGI_01741, SEGI_02291, SEGI_02908, SEGI_04383, SEGI_04479, SEGI_04844, SEGI_05871, SEGI_05917, SEGI_06127, SEGI_06415, SEGI_06536, SEGI_07077, SEGI_07161, SEGI_07865, SEGI_08686, SEGI_08818, SEGI_09267, SEGI_09581, SEGI_09885, SEGI_10247, SEGI_10756, SEGI_11559,
SEGI_11800, SEGI_12001, SEGI_12089, SEGI_12200, SEGI_12432, SEGI_13311, SEGI_13334, SEGI_13665, SEGI_14767, SEGI_15251, SEGI_15375, SEGI_16413, SEGI_16622, SEGI_17463, SEGI_17484, SEGI_17670, SEGI_20069, SEGI_20572, SEGI_20833, SEGI_20941, SEGI_21537, SEGI_21814, SEGI_21929, SEGI_22269, SEGI_22780,
SEGI_22914, SEGI_23363, SEGI_23827, SEGI_23895, SEGI_24271, SEGI_24686, SEGI_24690, SEGI_25336, SEGI_25430, SEGI_25663, SEGI_25919, SEGI_26330, SEGI_26815, SEGI_27069, SEGI_27305, SEGI_27745, SEGI_28876, SEGI_29422, SEGI_29675, SEGI_29960, SEGI_30461, SEGI_30533, SEGI_30749, SEGI_30884, SEGI_31764,
SEGI_32039, SEGI_32446, SEGI_32501, SEGI_32793, SEGI_33459, SEGI_33514, SEGI_34184, SEGI_35326, SEGI_35606, SEGI_36342, SEGI_36515, SEGI_36918, SEGI_36961, SEGI_37030, SEGI_37237, SEGI_37290, SEGI_37522, SEGI_39112, SEGI_39825, SEGI_40100, SEGI_40284, SEGI_40393, SEGI_41087, SEGI_41382
